Aromatic Compounds Degradation, B Ketoadipate pathway in Rhodovibrio salinarum DSM 9154
Subsystem of EMBL GEMs Rhodovibrio salinarum DSM 9154, a genome-scale metabolic model of Rhodovibrio salinarum DSM 9154. It holds 6 reactions and 6 genes.
The model file names no subsystems; reactions are grouped by the subsystem or pathway that their identifiers have in BiGG, VMH, KEGG or MetaCyc, so a group may be only a fragment of its pathway.

1. 4 hydroxybenzoate NADPHoxygen oxidoreductase  3 hydroxylating (4HBHYOX), EC 1.14.13.33
   4-Hydroxybenzoate + H+ + NADPH + O2 => H2O + NADP+ + 3,4-Dihydroxybenzoate  (cytosol)
   Genes: WP_027289207.1

2. Protocatechuate 3 4 dioxygenase (PCADYOX), EC 1.13.11.3
   O2 + 3,4-Dihydroxybenzoate => 2 H+ + Cis,cis-Butadiene-1,2,4-tricarboxylate  (cytosol)
   Genes: WP_027289200.1 and WP_027289201.1

3. MUCCY kt (MUCCY_kt), EC 5.5.1.2
   H+ + Cis,cis-Butadiene-1,2,4-tricarboxylate => 4-Carboxymuconolactone  (cytosol)
   Genes: WP_051432162.1

4. 4CMLCL kt (4CMLCL_kt), EC 4.1.1.44
   H+ + 4-Carboxymuconolactone => CO2 + 5-Oxo-4,5-dihydrofuran-2-acetate  (cytosol)
   Genes: WP_081728737.1

5. 3-oxoadipate enol-lactone hydrolase (OXOAEL), EC 3.1.1.24
   H2O + 5-Oxo-4,5-dihydrofuran-2-acetate => H+ + 3-Oxoadipate  (cytosol)
   Genes: WP_027289203.1

6. 3-oxoadipate CoA-transferase (3OADPCOAT), EC 2.8.3.6
   Succinyl-CoA + 3-Oxoadipate => 3-Oxoadipyl-CoA + Succinate  (cytosol)